Organism: Rhodothermus marinus DSM 4252. Proteins placed by automatic annotation (unreviewed entries).

Member: apolipoprotein N-acyltransferase (EC 2.3.1.269). Genes: lnt (Rmar_1507, D0MIT6)
  N-terminal S-1,2-diacyl-sn-glyceryl-L-cysteinyl-[lipoprotein] + a glycerophospholipid = N-acyl-S-1,2-diacyl-sn-glyceryl-L-cysteinyl-[lipoprotein] + a 2-acyl-sn-glycero-3-phospholipid + H(+) [RHEA:48228]

Pathway: lipoprotein biosynthesis (N-acyl transfer) (protein modification) in Rhodothermus marinus DSM 4252.
